# Cell cycle organisation > organelle division > plastid division > FtsZ ring placement > assembly factor (ARC3)

Organism: Lotus japonicus
Source: MapMan bin assignment (PLAZA 5.0)

Genes assigned to this bin (1):
- Lj5g0011768

Identifier: 13.6.1.2.4
Parent bin: Cell cycle organisation > organelle division > plastid division > FtsZ ring placement
